EMBL GEMs Spongiibacterium flavum DSM 22638: Nucleotides and nucleic acids
Organism: Spongiibacterium flavum DSM 22638
4 reactions and 3 genes.
The model file names no subsystems; reactions are grouped by the subsystem or pathway that their identifiers have in BiGG, VMH, KEGG or MetaCyc, so a group may be only a fragment of its pathway.

- ATP + Deoxycytidine -> ADP + DCMP + H+ in the cytosol. Deoxycytidine kinase (EC 2.7.1.145, 2.7.1.213, 2.7.1.74), encoded by WP_073180660.1.
- ATP + Deoxyinosine -> ADP + DIMP in the cytosol. Deoxyinosine kinase, encoded by WP_073180216.1.
- ATP + 2-(Formamido)-N1-(5-phospho-D-ribosyl)acetamidine -> ADP + 5-amino-1-(5-phospho-D-ribosyl)imidazole + H+ + Phosphate in the cytosol. Phosphoribosylaminoimidazole synthetase (EC 6.3.3.1), encoded by WP_073175922.1.
- 2 H2O + O2 + Urate -> Allantoin + CO2 + Hydrogen peroxide in the cytosol. Uricase (EC 1.7.3.3), no gene assigned.